A KEGG organism pathway
Organism: Methanogenic archaeon ISO4-H5 (Prokaryotes > Archaea > Thermoplasmatota > unclassified Thermoplasmata)
The steps and any description are KEGG's general ones. This genome's genes are matched to them by orthology.

[Genes]
* AR505_0241: preprotein translocase subunit SecY [K03076]
* AR505_0006: signal recognition particle receptor FtsY [K03110]
* AR505_0758: signal recognition particle SRP54 protein [K03106; EC 3.6.5.4]

This pathway is Bacterial secretion system - Methanogenic archaeon ISO4-H5.
KEGG pathway marc03070
Class: Environmental Information Processing > Membrane transport
